Organism: Chitinophaga varians. Proteins placed by automatic annotation (unreviewed entries).

Sub-pathway: CoA from (R)-pantothenate
Step 1 of 5: pantothenate kinase (EC 2.7.1.33). Genes: coaA (HGH92_03750, A0A847RKB5)
  (R)-pantothenate + ATP = (R)-4'-phosphopantothenate + ADP + H(+) [RHEA:16373]
Step 3 of 5: phosphopantothenoylcysteine decarboxylase (EC 4.1.1.36); phosphopantothenate--cysteine ligase (CTP) (EC 6.3.2.5). Genes: coaBC (HGH92_07080, A0A847RQR6)
  N-[(R)-4-phosphopantothenoyl]-L-cysteine + H(+) = (R)-4'-phosphopantetheine + CO2 [RHEA:16793]
  (R)-4'-phosphopantothenate + L-cysteine + CTP = N-[(R)-4-phosphopantothenoyl]-L-cysteine + CMP + diphosphate + H(+) [RHEA:19397]
Step 4 of 5: pantetheine-phosphate adenylyltransferase (EC 2.7.7.3). Genes: coaD (HGH92_20460, A0A847RXK1)
  (R)-4'-phosphopantetheine + ATP + H(+) = 3'-dephospho-CoA + diphosphate [RHEA:19801]
Step 5 of 5: dephospho-CoA kinase (EC 2.7.1.24). Genes: coaE (HGH92_20355, A0A847RUB4)
  3'-dephospho-CoA + ATP = ADP + CoA + H(+) [RHEA:18245]

Pathway: coenzyme A biosynthesis (cofactor biosynthesis) in Chitinophaga varians.
